# Bacterial secretion system - Salinivibrio kushneri
KEGG pathway sks03070
Organism: Salinivibrio kushneri (Prokaryotes > Bacteria > other Gammaproteobacteria > Salinivibrio)
Projected from a reference pathway through KEGG orthologs, so not all of it need apply to this organism.
Class: Environmental Information Processing > Membrane transport

Genes
* tolC (FCN78_11215): outer membrane channel protein TolC [K12340]
* gspD (FCN78_12475): type II secretion system protein GspD [K02453]
* gspC (FCN78_12480): type II secretion system protein GspC [K02452]
* gspF (FCN78_12465): type II secretion system protein GspF [K02455]
* gspG (FCN78_12460): type II secretion system protein GspG [K02456]
* gspH (FCN78_12455): type II secretion system protein GspH [K02457]
* gspI (FCN78_12450): type II secretion system protein GspI [K02458]
* gspJ (FCN78_12445): type II secretion system protein GspJ [K02459]
* FCN78_12440: general secretion pathway protein GspK [K02460]
* gspL (FCN78_12435): type II secretion system protein GspL [K02461]
* FCN78_12430: type II secretion system protein M [K02462]
* gspE (FCN78_12470): type II secretion system protein GspE [K02454; EC 7.4.2.8]
* secD (FCN78_02305): protein translocase subunit SecD [K03072]
* secD (FCN78_10170): protein translocase subunit SecD [K03072]
* secF (FCN78_02300): protein translocase subunit SecF [K03074]
* secF (FCN78_10165): protein translocase subunit SecF [K03074]
* secE (FCN78_12300): preprotein translocase subunit SecE [K03073]
* secG (FCN78_10730): preprotein translocase subunit SecG [K03075]
* secY (FCN78_01545): preprotein translocase subunit SecY [K03076]
* yajC (FCN78_10175): preprotein translocase subunit YajC [K03210]
* yidC (FCN78_13090): membrane protein insertase YidC [K03217]
* secA (FCN78_02155): preprotein translocase subunit SecA [K03070; EC 7.4.2.8]
* secB (FCN78_01015): protein-export chaperone SecB [K03071]
* FCN78_02955: signal recognition particle protein [K03106; EC 3.6.5.4]
* tatA (FCN78_00215): twin-arginine translocase subunit TatA [K03116]
* tatB (FCN78_00220): Sec-independent protein translocase subunit TatB [K03117]
* tatC (FCN78_00225): twin-arginine translocase subunit TatC [K03118]
